Activation of NLRP3 inflammasome by SARS-CoV-2
Rattus norvegicus pathway, WikiPathways WP4876
This pathway was inferred from Homo sapiens pathway WP4876.gpml (WP4876_r140856) with a 91.0% conversion rate.
Classified as: interleukin-1 signaling pathway; regulatory pathway; viral infectious disease; severe acute respiratory syndrome; COVID-19

Orf3a from SARS-CoV has been shown to bind TRAF3 and activate the NLRP3 inflammasome. The activation occurs at two points. First, by ubiquinating NF-kB (p105) to stimulate its proteolytic processing into mature NF-kB (p50), which can then go on to promote the transcription of pro-IL-1B together with RELA (p65). And second, by ubiquitinating ASC (PYCARD) in the NLRP3 inflammasome, which leads to its degradtion and the activation of caspase-1 (CASP1) that goes on to catalyze the production of mature IL-1B, leading to a cytokine storm. While Orf3a of SARS-CoV-2 only has 72.7% sequence identity with that of SARS-CoV, the TRAF3 binding motif PxQxS is 100% conserved (https://alexanderpico.github.io/SARS-CoV-2_Alignments/#Orf3a). Chloroquine, a multi-functional antiviral, decreases the production of IL-1B by affecting "the processing of primary transcripts in the nucleus, the transport of processed mRNA to the cytosol, and the degradation of mRNA." (Jang 2006)

How the pathway is wired (the order is not curated; it follows the arrows of the diagram):
1. Nfkb1 {Ub} => Nfkb1 (stimulated by Traf3:orf3a complex)
2. Traf3:orf3a complex -> Nfkb1 {Ub}
3. Traf3:orf3a complex -> Pycard {Ub}
4. Casp1 => Casp1 (stimulated by Traf3:orf3a complex)
5. Rela:Nfkb1 complex drives transcription or translation of Il1b RNA [nucleus]
6. Il1b RNA [nucleus] -> Il1b
7. Il1b => Il1b (catalysed by Casp1)
8. Il1b -> [Cytokine storm]
9. Chloroquine -| Il1b RNA [nucleus]

Members (7): Traf3, Nlrp3, Rela, Nfkb1, Il1b, Pycard, Casp1

Compounds: Chloroquine

Linked pathways: Cytokine storm
Diagram labels: Nucleus
References:
- Siu KL et al. (2019) Severe acute respiratory syndrome coronavirus ORF3a protein activates the NLRP3 inflammasome by promoting TRAF3-dependent ubiquitination of ASC. FASEB J. PMID 31034780